Organism: Tripterygium wilfordii
Source: MapMan bin assignment (PLAZA 5.0)

Genes assigned to this bin (4):
TWI53G0209, TWI75G0381, TWI73G0623, TWI36G1143

MapMan bin: Cellular respiration > tricarboxylic acid cycle > aconitase
Identifier: 2.3.2
Parent bin: Cellular respiration > tricarboxylic acid cycle
